Organism: Chenopodium quinoa
Source: MapMan bin assignment (MapMan store resource 546)

Genes assigned to this bin (18):
aur62032168-ra, aur62032107-ra, aur62002959-ra, aur62035487-ra, aur62034096-ra, aur62001515-ra, aur62014302-ra, aur62006428-ra, aur62019717-ra, aur62007764-ra, aur62036927-ra, aur62019718-ra, aur62042419-ra, aur62029779-ra, aur62026497-ra, aur62009854-ra, aur62026302-ra, aur62032108-ra

MapMan bin: Lipid metabolism > lipid trafficking > endoplasmic reticulum-plastid lipid transfer > phospholipid transverse translocation > ALA-ALIS flippase complex > P4-type ATPase component ALA
Identifier: 5.7.3.1.1.1
Parent bin: Lipid metabolism > lipid trafficking > endoplasmic reticulum-plastid lipid transfer > phospholipid transverse translocation > ALA-ALIS flippase complex
